MapMan bin: RNA processing > organelle machinery > ribonuclease activities > exoribonuclease (ERIL)
Species: Dioscorea dumetorum
Database: MapMan bin assignment (PLAZA 5.0)
Identifier: 16.11.1.6
Parent bin: RNA processing > organelle machinery > ribonuclease activities

Genes assigned to this bin (1):
- DDU556G0058
